# Redox homeostasis > ascorbate-based redox regulation > ascorbate metabolism > L-gulose and D-gluconorate biosynthesis pathways > L-gulono-1,4-lactone oxidase (GULLO)

Organism: Oryza sativa ssp. japonica
Source: MapMan bin assignment (PLAZA 5.0)

Genes assigned to this bin (7):
- LOC4327936 (L-gulonolactone oxidase 3)
- LOC4328142 (L-gulonolactone oxidase 2)
- LOC4328143 (probable L-gulonolactone oxidase 6)
- LOC4333257 (L-gulonolactone oxidase 2)
- LOC4344509 (probable L-gulonolactone oxidase 4)
- LOC4346054 (L-gulonolactone oxidase 2)
- Os04g0361500

Identifier: 10.5.6.2.1
Parent bin: Redox homeostasis > ascorbate-based redox regulation > ascorbate metabolism > L-gulose and D-gluconorate biosynthesis pathways
